# RNA biosynthesis > RNA polymerase II-dependent transcription > transcription co-activation > MEDIATOR complex > head module

Organism: Brassica rapa
Source: MapMan bin assignment (PLAZA 5.0)

RNA biosynthesis > RNA polymerase II-dependent transcription > transcription co-activation > MEDIATOR complex > head module > component MED6 (3):
- BraA08t33737Z
- BraA09t39590Z
- BraA05t21615Z

RNA biosynthesis > RNA polymerase II-dependent transcription > transcription co-activation > MEDIATOR complex > head module > component MED30 (2):
BraA06t25962Z, BraA09t36478Z

RNA biosynthesis > RNA polymerase II-dependent transcription > transcription co-activation > MEDIATOR complex > head module > component MED8 (2):
- BraA06t27217Z
- BraA09t38008Z

RNA biosynthesis > RNA polymerase II-dependent transcription > transcription co-activation > MEDIATOR complex > head module > component MED11 (2):
- BraA01t04664Z
- BraA05t23199Z

RNA biosynthesis > RNA polymerase II-dependent transcription > transcription co-activation > MEDIATOR complex > head module > component MED17 (1):
- BraA03t10303Z

RNA biosynthesis > RNA polymerase II-dependent transcription > transcription co-activation > MEDIATOR complex > head module > component MED18 (2):
- BraA04t17318Z
- BraA09t41155Z

RNA biosynthesis > RNA polymerase II-dependent transcription > transcription co-activation > MEDIATOR complex > head module > component MED19 (5):
BraA03t09885Z, BraA01t03381Z, BraA10t44094Z, BraA03t10876Z, BraA10t44625Z

RNA biosynthesis > RNA polymerase II-dependent transcription > transcription co-activation > MEDIATOR complex > head module > component MED20 (1):
- BraA07t29585Z

RNA biosynthesis > RNA polymerase II-dependent transcription > transcription co-activation > MEDIATOR complex > head module > component MED22 (1):
BraA06t24400Z

RNA biosynthesis > RNA polymerase II-dependent transcription > transcription co-activation > MEDIATOR complex > head module > component MED28 (1):
- BraA09t40054Z

Identifier: 15.3.4.4.1
Parent bin: RNA biosynthesis > RNA polymerase II-dependent transcription > transcription co-activation > MEDIATOR complex
Child terms with annotated genes: RNA biosynthesis > RNA polymerase II-dependent transcription > transcription co-activation > MEDIATOR complex > head module > component MED6 (3); RNA biosynthesis > RNA polymerase II-dependent transcription > transcription co-activation > MEDIATOR complex > head module > component MED30 (2); RNA biosynthesis > RNA polymerase II-dependent transcription > transcription co-activation > MEDIATOR complex > head module > component MED8 (2); RNA biosynthesis > RNA polymerase II-dependent transcription > transcription co-activation > MEDIATOR complex > head module > component MED11 (2); RNA biosynthesis > RNA polymerase II-dependent transcription > transcription co-activation > MEDIATOR complex > head module > component MED17 (1); RNA biosynthesis > RNA polymerase II-dependent transcription > transcription co-activation > MEDIATOR complex > head module > component MED18 (2); RNA biosynthesis > RNA polymerase II-dependent transcription > transcription co-activation > MEDIATOR complex > head module > component MED19 (5); RNA biosynthesis > RNA polymerase II-dependent transcription > transcription co-activation > MEDIATOR complex > head module > component MED20 (1); RNA biosynthesis > RNA polymerase II-dependent transcription > transcription co-activation > MEDIATOR complex > head module > component MED22 (1); RNA biosynthesis > RNA polymerase II-dependent transcription > transcription co-activation > MEDIATOR complex > head module > component MED28 (1)
